Glutamine biosynthesis in Kocuria rhizophila DC2201

Genome GCF_000010285.1 (Actinomycetota); 6 of 6 orthologous groups present.

- GdhA, Glutamate dehydrogenase (COG0334; EC 1.4.1.2;EC 1.4.1.4): KRH_RS02345 (WP_012397557.1, 446 aa)
- GlnA, Glutamine synthetase (COG0174; EC 6.3.1.2): KRH_RS00435 (WP_041297461.1, 460 aa), KRH_RS05290 (WP_012398157.1, 447 aa), KRH_RS07100 (WP_012398517.1, 474 aa)
- GltB1, Glutamate synthase domain 1 (COG0067; EC 1.4.1.13): KRH_RS05790 (WP_012398251.1, 1559 aa)
- GltB2, Glutamate synthase domain 2 (COG0069; EC 1.4.1.13): KRH_RS05790 (WP_012398251.1, 1559 aa), KRH_RS09080 (WP_041297405.1, 639 aa)
- GltB3, Glutamate synthase domain 3 (COG0070; EC 1.4.1.13): KRH_RS05790 (WP_012398251.1, 1559 aa)
- GltD, NADPH-dependent glutamate synthase small chain (COG0493; EC 1.4.1.13): KRH_RS00735 (WP_041297252.1, 470 aa), KRH_RS05795 (WP_012398252.1, 487 aa), KRH_RS10185 (WP_012399128.1, 712 aa)
